DNA replication in Priestia filamentosa

Class: Genetic information processing. Proteins placed by automatic annotation (unreviewed entries).

Member: ribonucleoside-diphosphate reductase (EC 1.17.4.1). Genes: BEH_07965 (A0A0H4KIB9), BEH_07960 (A0A0H4L2Q0), BEH_06910 (A0A1X7F975), BEH_06905 (A0A1X7F9X2)
  a 2'-deoxyribonucleoside 5'-diphosphate + [thioredoxin]-disulfide + H2O = a ribonucleoside 5'-diphosphate + [thioredoxin]-dithiol [RHEA:23252]
